# Valine, leucine and isoleucine biosynthesis - Bacillus wiedmannii
KEGG pathway bwd00290
Organism: Bacillus wiedmannii (Prokaryotes > Bacteria > Bacilli > Bacillus)
Derived from the reference map by orthology, which does not show that the pathway is active here.
Class: Metabolism > Amino acid metabolism

## Valine/isoleucine biosynthesis, pyruvate => valine / 2-oxobutanoate => isoleucine (module M00019, complete in this genome)
Step 1: Pyruvate => (S)-2-Acetolactate. (S)-2-Acetolactate + CO2 <=> 2 Pyruvate (R00226, EC 2.2.1.6). Catalysed by acetolactate synthase I/II/III large subunit: CT694_04850, ilvB (CT694_07490), ilvB (CT694_09905); acetolactate synthase I/III small subunit: CT694_07495, CT694_09910.
Step 2: (S)-2-Acetolactate <=> 3-Hydroxy-3-methyl-2-oxobutanoic acid (R05071, EC 1.1.1.86). Catalysed by ketol-acid reductoisomerase: CT694_07500, CT694_09915.
Step 3: 3-Hydroxy-3-methyl-2-oxobutanoic acid <=> (R)-2,3-Dihydroxy-3-methylbutanoate. (R)-2,3-Dihydroxy-3-methylbutanoate + NADP+ <=> 3-Hydroxy-3-methyl-2-oxobutanoic acid + NADPH + H+ (R04440, EC 1.1.1.86). Catalysed by ketol-acid reductoisomerase: CT694_07500, CT694_09915.
- Alternative to steps 2-3: (S)-2-Acetolactate => (R)-2,3-Dihydroxy-3-methylbutanoate. (R)-2,3-Dihydroxy-3-methylbutanoate + NADP+ <=> (S)-2-Acetolactate + NADPH + H+ (R04439, EC 1.1.1.86). Catalysed by ketol-acid reductoisomerase: CT694_07500, CT694_09915.
Step 4: (R)-2,3-Dihydroxy-3-methylbutanoate => 3-Methyl-2-oxobutanoic acid. (R)-2,3-Dihydroxy-3-methylbutanoate <=> 3-Methyl-2-oxobutanoic acid + H2O (R04441, EC 4.2.1.9). Catalysed by dihydroxy-acid dehydratase: ilvD (CT694_09920).
Step 5: 3-Methyl-2-oxobutanoic acid => L-Valine. L-Valine + 2-Oxoglutarate <=> 3-Methyl-2-oxobutanoic acid + L-Glutamate (R01214, EC 2.6.1.42). Catalysed by branched-chain amino acid aminotransferase: CT694_07485, CT694_09900.
Step 6: New starting compound: 2-Oxobutanoate => (S)-2-Aceto-2-hydroxybutanoate. Pyruvate + 2-Oxobutanoate <=> (S)-2-Aceto-2-hydroxybutanoate + CO2 (R08648, EC 2.2.1.6). Catalysed by acetolactate synthase I/II/III large subunit: CT694_04850, ilvB; acetolactate synthase I/III small subunit: CT694_07495, CT694_09910.
Step 7: (S)-2-Aceto-2-hydroxybutanoate <=> (R)-3-Hydroxy-3-methyl-2-oxopentanoate (R05069, EC 1.1.1.86). Catalysed by ketol-acid reductoisomerase: CT694_07500, CT694_09915.
Step 8: (R)-3-Hydroxy-3-methyl-2-oxopentanoate <=> (R)-2,3-Dihydroxy-3-methylpentanoate. (R)-2,3-Dihydroxy-3-methylpentanoate + NADP+ <=> (R)-3-Hydroxy-3-methyl-2-oxopentanoate + NADPH + H+ (R05068, EC 1.1.1.86). Catalysed by ketol-acid reductoisomerase: CT694_07500, CT694_09915.
Step 9: (R)-2,3-Dihydroxy-3-methylpentanoate => (S)-3-Methyl-2-oxopentanoic acid. (R)-2,3-Dihydroxy-3-methylpentanoate <=> (S)-3-Methyl-2-oxopentanoic acid + H2O (R05070, EC 4.2.1.9). Catalysed by dihydroxy-acid dehydratase: ilvD.
Step 10: (S)-3-Methyl-2-oxopentanoic acid => L-Isoleucine. L-Isoleucine + 2-Oxoglutarate <=> (S)-3-Methyl-2-oxopentanoic acid + L-Glutamate (R02199, EC 2.6.1.42). Catalysed by branched-chain amino acid aminotransferase: CT694_07485, CT694_09900.

## Leucine biosynthesis, 2-oxoisovalerate => 2-oxoisocaproate (module M00432, complete in this genome)
Step 1: 3-Methyl-2-oxobutanoic acid + Acetyl-CoA => alpha-Isopropylmalate. alpha-Isopropylmalate + CoA <=> Acetyl-CoA + 3-Methyl-2-oxobutanoic acid + H2O (R01213, EC 2.3.3.13). Catalysed by 2-isopropylmalate synthase: CT694_07505.
Step 2: alpha-Isopropylmalate <=> (2R,3S)-3-Isopropylmalate. alpha-Isopropylmalate <=> 2-Isopropylmaleate + H2O (R03968, EC 4.2.1.33). Catalysed by 3-isopropylmalate/(R)-2-methylmalate dehydratase large subunit: leuC (CT694_07515); 3-isopropylmalate/(R)-2-methylmalate dehydratase small subunit: leuD (CT694_07520). Then: (2R,3S)-3-Isopropylmalate <=> 2-Isopropylmaleate + H2O (R04001, EC 4.2.1.33). Catalysed by 3-isopropylmalate/(R)-2-methylmalate dehydratase large subunit: leuC; 3-isopropylmalate/(R)-2-methylmalate dehydratase small subunit: leuD.
Step 3: (2R,3S)-3-Isopropylmalate => 4-Methyl-2-oxopentanoate. (2R,3S)-3-Isopropylmalate + NAD+ <=> (2S)-2-Isopropyl-3-oxosuccinate + NADH + H+ (R04426, EC 1.1.1.85). Catalysed by 3-isopropylmalate dehydrogenase: leuB (CT694_07510). Then: 4-Methyl-2-oxopentanoate + CO2 <=> (2S)-2-Isopropyl-3-oxosuccinate (R01652). Non-enzymatic.

## Isoleucine biosynthesis, pyruvate => 2-oxobutanoate (module M00535, partly present)
Step 1: Pyruvate => (R)-2-Methylmalate. Reaction R07399. No gene is listed for this step.
Step 2: (R)-2-Methylmalate => 2-Methylmaleate. (R)-2-Methylmalate <=> 2-Methylmaleate + H2O (R03896, EC 4.2.1.35). Catalysed by 3-isopropylmalate/(R)-2-methylmalate dehydratase large subunit: leuC; 3-isopropylmalate/(R)-2-methylmalate dehydratase small subunit: leuD.
Step 3: 2-Methylmaleate => D-erythro-3-Methylmalate. 2-Methylmaleate + H2O <=> D-erythro-3-Methylmalate (R03898, EC 4.2.1.35). Catalysed by 3-isopropylmalate/(R)-2-methylmalate dehydratase large subunit: leuC; 3-isopropylmalate/(R)-2-methylmalate dehydratase small subunit: leuD.
Step 4: D-erythro-3-Methylmalate => 2-Oxobutanoate. 2-Oxobutanoate + CO2 + NADH + H+ <=> D-erythro-3-Methylmalate + NAD+ (R00994, EC 1.1.1.85). Catalysed by 3-isopropylmalate dehydrogenase: leuB.

## Further reactions
- L-Threonine => 2-Oxobutanoate. L-Threonine <=> 2-Oxobutanoate + Ammonia (R00996, EC 4.3.1.19). Catalysed by threonine dehydratase: CT694_09925, CT694_12985, CT694_32005, CT694_32275.
- 3-Methyl-2-oxobutanoic acid => L-Valine. L-Valine + H2O + NAD+ <=> 3-Methyl-2-oxobutanoic acid + Ammonia + NADH + H+ (R01434, EC 1.4.1.9). Catalysed by leucine dehydrogenase: CT694_22420.
- (S)-3-Methyl-2-oxopentanoic acid => L-Isoleucine. L-Isoleucine + NAD+ + H2O <=> (S)-3-Methyl-2-oxopentanoic acid + Ammonia + NADH + H+ (R02196, EC 1.4.1.9). Catalysed by leucine dehydrogenase: CT694_22420.
- L-Leucine <=> 4-Methyl-2-oxopentanoate. L-Leucine + H2O + NAD+ <=> 4-Methyl-2-oxopentanoate + Ammonia + NADH + H+ (R01088, EC 1.4.1.9). Catalysed by leucine dehydrogenase: CT694_22420.
- L-Leucine <=> 4-Methyl-2-oxopentanoate. L-Leucine + 2-Oxoglutarate <=> 4-Methyl-2-oxopentanoate + L-Glutamate (R01090, EC 2.6.1.42). Catalysed by branched-chain amino acid aminotransferase: CT694_07485, CT694_09900.

## Modules complete in this genome
- Valine/isoleucine biosynthesis, pyruvate => valine / 2-oxobutanoate => isoleucine (M00019)
- Isoleucine biosynthesis, threonine => 2-oxobutanoate => isoleucine (M00570)
- Leucine biosynthesis, 2-oxoisovalerate => 2-oxoisocaproate (M00432)
